Chemical carcinogenesis - DNA adducts - Alexandromys fortis (reed vole)
KEGG pathway mfot05204
Organism: Alexandromys fortis (reed vole) (Eukaryotes > Animals > Mammals > Rodents)
The steps and any description are KEGG's general ones. This genome's genes are matched to them by orthology.
Class: Human Diseases > Cancer: overview

[Genes]
126513574: carbonyl reductase [NADPH] 1 [K00079; EC 1.1.1.184, 1.1.1.189, 1.1.1.197]
126513575: carbonyl reductase [NADPH] 1 [K00079; EC 1.1.1.184, 1.1.1.189, 1.1.1.197]
126513576: LOW QUALITY PROTEIN: carbonyl reductase [NADPH] 1-like [K00079; EC 1.1.1.184, 1.1.1.189, 1.1.1.197]
126513742: arylamine N-acetyltransferase 3-like [K00622; EC 2.3.1.5]
126513743: arylamine N-acetyltransferase 2 [K00622; EC 2.3.1.5]
126513749: arylamine N-acetyltransferase 1 [K00622; EC 2.3.1.5]
126489061: UDP-glucuronosyltransferase 1A7-like [K00699; EC 2.4.1.17]
126489062: UDP-glucuronosyltransferase 1A7-like [K00699; EC 2.4.1.17]
126489063: UDP-glucuronosyltransferase 1A8-like isoform X1 [K00699; EC 2.4.1.17]
126489064: UDP-glucuronosyltransferase 1A8-like [K00699; EC 2.4.1.17]
126489066: UDP-glucuronosyltransferase 1A8-like [K00699; EC 2.4.1.17]
126489067: UDP-glucuronosyltransferase 1A7-like [K00699; EC 2.4.1.17]
126489487: UDP-glucuronosyltransferase 1A7-like [K00699; EC 2.4.1.17]
126506227: UDP-glucuronosyltransferase 2B31-like [K00699; EC 2.4.1.17]
126506291: UDP-glucuronosyltransferase 2B31-like isoform X1 [K00699; EC 2.4.1.17]
126506292: UDP-glucuronosyltransferase 2B1 [K00699; EC 2.4.1.17]
126506293: UDP-glucuronosyltransferase 2B31-like isoform X1 [K00699; EC 2.4.1.17]
126506294: UDP-glucuronosyltransferase 2A3-like [K00699; EC 2.4.1.17]
126506295: UDP-glucuronosyltransferase 2B17-like isoform X1 [K00699; EC 2.4.1.17]
126506298: UDP-glucuronosyltransferase 2B17-like isoform X1 [K00699; EC 2.4.1.17]
126506606: UDP-glucuronosyltransferase 2A2 isoform X1 [K00699; EC 2.4.1.17]
126514270: UDP-glucuronosyltransferase 1-6 isoform X1 [K00699; EC 2.4.1.17]
126487880: glutathione S-transferase Mu 1 isoform X1 [K00799; EC 2.5.1.18]
126487881: glutathione S-transferase Mu 1-like [K00799; EC 2.5.1.18]
126487883: glutathione S-transferase Mu 4-like [K00799; EC 2.5.1.18]
126487884: glutathione S-transferase Mu 4 [K00799; EC 2.5.1.18]
126489682: glutathione S-transferase-like isoform X1 [K00799; EC 2.5.1.18]
126491101: glutathione S-transferase A1 isoform X1 [K00799; EC 2.5.1.18]
126491187: glutathione S-transferase A2-like isoform X1 [K00799; EC 2.5.1.18]
126491445: glutathione S-transferase A4 [K00799; EC 2.5.1.18]
126491866: glutathione S-transferase Mu 3 isoform X1 [K00799; EC 2.5.1.18]
126491867: glutathione S-transferase Mu 6 isoform X1 [K00799; EC 2.5.1.18]
126491868: glutathione S-transferase Mu 7 [K00799; EC 2.5.1.18]
126491869: glutathione S-transferase Mu 2 [K00799; EC 2.5.1.18]
126491870: glutathione S-transferase Mu 2-like [K00799; EC 2.5.1.18]
Gstm3 (126491889): glutathione S-transferase Mu 3 [K00799; EC 2.5.1.18]
126495752: glutathione S-transferase alpha-3 [K00799; EC 2.5.1.18]
126496924: glutathione S-transferase alpha-3-like [K00799; EC 2.5.1.18]
126496940: glutathione S-transferase A6 isoform X1 [K00799; EC 2.5.1.18]
126496941: glutathione S-transferase A6-like [K00799; EC 2.5.1.18]
Mgst1 (126497282): microsomal glutathione S-transferase 1 [K00799; EC 2.5.1.18]
126499212: glutathione S-transferase theta-3 [K00799; EC 2.5.1.18]
126499222: glutathione S-transferase theta-1 isoform X1 [K00799; EC 2.5.1.18]
Gstt4 (126499232): glutathione S-transferase theta-4 [K00799; EC 2.5.1.18]
Mgst2 (126499310): microsomal glutathione S-transferase 2 [K00799; EC 2.5.1.18]
126501513: glutathione S-transferase theta-2-like [K00799; EC 2.5.1.18]
Gsto1 (126503400): glutathione S-transferase omega-1 [K00799; EC 2.5.1.18]
Gsto2 (126504036): glutathione S-transferase omega-2 [K00799; EC 2.5.1.18]
126511192: glutathione S-transferase omega-1-like [K00799; EC 2.5.1.18]
Mgst3 (126511276): microsomal glutathione S-transferase 3 [K00799; EC 2.5.1.18]
Sult1a3 (126515896): sulfotransferase 1A3 isoform X1 [K01014; EC 2.8.2.1]
126502146: epoxide hydrolase 1 [K01253; EC 3.3.2.9]
126502147: epoxide hydrolase 1-like [K01253; EC 3.3.2.9]
Hpgds (126513776): hematopoietic prostaglandin D synthase [K04097; EC 5.3.99.2, 2.5.1.18]
126507531: cytochrome P450 1A1 [K07408; EC 1.14.14.1]
126507532: cytochrome P450 1A2-like [K07409; EC 1.14.14.1]
126507533: cytochrome P450 1A2-like [K07409; EC 1.14.14.1]
126507534: LOW QUALITY PROTEIN: cytochrome P450 1A2-like [K07409; EC 1.14.14.1]
Cyp1b1 (126514555): cytochrome P450 1B1 isoform X1 [K07410; EC 1.14.14.1]
126503086: cytochrome P450 2C27 isoform X1 [K07413; EC 1.14.14.1]
126511071: cytochrome P450 2C18 isoform X1 [K07413, K17720; EC 1.14.14.1, 1.14.14.1]
126511077: cytochrome P450 2C55 [K07413; EC 1.14.14.1]
126511085: cytochrome P450 2C18-like isoform X1 [K07413; EC 1.14.14.1]
Cyp2e1 (126498260): cytochrome P450 2E1 [K07415; EC 1.14.14.-]
126492995: cytochrome P450 3A6-like isoform X1 [K07424; EC 1.14.14.1]
126492996: cytochrome P450 3A31-like isoform X1 [K07424; EC 1.14.14.1]
126492997: cytochrome P450 3A9 [K07424; EC 1.14.14.1]
126495128: cytochrome P450 3A11-like [K07424; EC 1.14.14.1]
126495325: cytochrome P450 3A11 isoform X1 [K07424; EC 1.14.14.1]
126495330: cytochrome P450 3A1-like [K07424; EC 1.14.14.1]
126495331: LOW QUALITY PROTEIN: cytochrome P450 3A11-like [K07424; EC 1.14.14.1]
126495469: cytochrome P450 3A25 isoform X1 [K07424; EC 1.14.14.1]
126494651: bile salt sulfotransferase 2-like [K11822; EC 2.8.2.14]
126494652: probable alcohol sulfotransferase isoform X1 [K11822; EC 2.8.2.14]
126494653: LOW QUALITY PROTEIN: sulfotransferase 2A8-like [K11822; EC 2.8.2.14]
126494654: sulfotransferase 2A1-like isoform X1 [K11822; EC 2.8.2.14]
126494655: bile salt sulfotransferase 2-like [K11822; EC 2.8.2.14]
126496033: sulfotransferase 2A1-like [K11822; EC 2.8.2.14]
Ptgs2 (126514187): prostaglandin G/H synthase 2 [K11987; EC 1.14.99.1]
Gstk1 (126515101): glutathione S-transferase kappa 1 [K13299; EC 2.5.1.18]
Hsd11b1 (126505406): 11-beta-hydroxysteroid dehydrogenase 1 [K15680; EC 1.1.1.146]
126488776: glutathione S-transferase P-like [K23790; EC 2.5.1.18]
126498812: glutathione S-transferase P [K23790; EC 2.5.1.18]
126498898: glutathione S-transferase P-like isoform X1 [K23790; EC 2.5.1.18]
126500077: glutathione S-transferase P-like [K23790; EC 2.5.1.18]
126515453: glutathione S-transferase P-like [K23790; EC 2.5.1.18]
